# Cytoskeleton organisation > plastid movement > WEB1-PMI2 actin filament reorganisation complex

Organism: Zea mays
Source: MapMan bin assignment (PLAZA 5.0)

Cytoskeleton organisation > plastid movement > WEB1-PMI2 actin filament reorganisation complex > component WEB1 (3):
LOC100194103, LOC100304438, LOC103639026

Cytoskeleton organisation > plastid movement > WEB1-PMI2 actin filament reorganisation complex > component PMI2 (1):
- LOC100382233 (putative domain of unknown function (DUF827) family)

Identifier: 20.5.7
Parent bin: Cytoskeleton organisation > plastid movement
Child terms with annotated genes: Cytoskeleton organisation > plastid movement > WEB1-PMI2 actin filament reorganisation complex > component WEB1 (3); Cytoskeleton organisation > plastid movement > WEB1-PMI2 actin filament reorganisation complex > component PMI2 (1)
